UMP biosynthesis via salvage pathway in Legionella steelei

Class: Pyrimidine metabolism. Proteins placed by automatic annotation (unreviewed entries).

Sub-pathway: UMP from uracil
Step 1 of 1: uracil phosphoribosyltransferase (EC 2.4.2.9). Genes: upp (Lste_0292, A0A0W0ZPN8)
  UMP + diphosphate = 5-phospho-alpha-D-ribose 1-diphosphate + uracil [RHEA:13017]

Sub-pathway: UMP from uridine
Step 1 of 1: uridine/cytidine kinase (EC 2.7.1.48). Genes: udk (Lste_3471, A0A0W0ZDL9)
  cytidine + ATP = CMP + ADP + H(+) [RHEA:24674]
  uridine + ATP = UMP + ADP + H(+) [RHEA:16825]
